# Biosynthesis of unsaturated fatty acids - Meyerozyma guilliermondii
KEGG pathway pgu01040
Organism: Meyerozyma guilliermondii (Eukaryotes > Fungi > Ascomycetes > Pichiomycetes)
Derived from the reference map by orthology, which does not show that the pathway is active here.
Class: Metabolism > Lipid metabolism

beta-Oxidation, peroxisome, VLCFA (module M00861, partly present)
Step 1: (6Z,9Z,12Z,15Z,18Z,21Z)-Tetracosahexaenoyl-CoA => (2E,6Z,9Z,12Z,15Z,18Z,21Z)-Tetracosaheptaenoyl-CoA. (6Z,9Z,12Z,15Z,18Z,21Z)-Tetracosahexaenoyl-CoA + Oxygen <=> (2E,6Z,9Z,12Z,15Z,18Z,21Z)-Tetracosaheptaenoyl-CoA + Hydrogen peroxide (R07934, EC 1.3.3.6). Catalysed by acyl-CoA oxidase: PGUG_00645, PGUG_01193, PGUG_00646.
Step 2: (2E,6Z,9Z,12Z,15Z,18Z,21Z)-Tetracosaheptaenoyl-CoA => (3R,6Z,9Z,12Z,15Z,18Z,21Z)-3-Hydroxytetracosahexaenoyl-CoA. Reaction R07935. No gene is listed for this step.
Step 3: (3R,6Z,9Z,12Z,15Z,18Z,21Z)-3-Hydroxytetracosahexaenoyl-CoA => (6Z,9Z,12Z,15Z,18Z,21Z)-3-Oxotetracosahexaenoyl-CoA. Reaction R07936. No gene is listed for this step.
Step 4: (6Z,9Z,12Z,15Z,18Z,21Z)-3-Oxotetracosahexaenoyl-CoA => (4Z,7Z,10Z,13Z,16Z,19Z)-Docosahexaenoyl-CoA. (4Z,7Z,10Z,13Z,16Z,19Z)-Docosahexaenoyl-CoA + Acetyl-CoA <=> CoA + (6Z,9Z,12Z,15Z,18Z,21Z)-3-Oxotetracosahexaenoyl-CoA (R07937, EC 2.3.1.16). Catalysed by acetyl-CoA acyltransferase 1: PGUG_01256, PGUG_01298.
Step 5: New starting compound: (6Z,9Z,12Z,15Z,18Z)-Tetracosapentaenoyl-CoA => (2E,6Z,9Z,12Z,15Z,18Z)-Tetracosahexaenoyl-CoA. (6Z,9Z,12Z,15Z,18Z)-Tetracosapentaenoyl-CoA + Oxygen <=> (2E,6Z,9Z,12Z,15Z,18Z)-Tetracosahexaenoyl-CoA + Hydrogen peroxide (R07950, EC 1.3.3.6). Catalysed by acyl-CoA oxidase: PGUG_00645, PGUG_01193, PGUG_00646.
Step 6: (2E,6Z,9Z,12Z,15Z,18Z)-Tetracosahexaenoyl-CoA => (3R,6Z,9Z,12Z,15Z,18Z)-3-Hydroxytetracosapentaenoyl-CoA. Reaction R07951. No gene is listed for this step.
Step 7: (3R,6Z,9Z,12Z,15Z,18Z)-3-Hydroxytetracosapentaenoyl-CoA => (6Z,9Z,12Z,15Z,18Z)-3-Oxotetracosapentaenoyl-CoA. Reaction R07952. No gene is listed for this step.
Step 8: (6Z,9Z,12Z,15Z,18Z)-3-Oxotetracosapentaenoyl-CoA => (4Z,7Z,10Z,13Z,16Z)-Docosapentaenoyl-CoA. (4Z,7Z,10Z,13Z,16Z)-Docosapentaenoyl-CoA + Acetyl-CoA <=> CoA + (6Z,9Z,12Z,15Z,18Z)-3-Oxotetracosapentaenoyl-CoA (R07953, EC 2.3.1.16). Catalysed by acetyl-CoA acyltransferase 1: PGUG_01256, PGUG_01298.

Further reactions
* Palmitoyl-CoA => 3-Oxostearoyl-CoA + CO2 + CoA. Malonyl-CoA + Palmitoyl-CoA <=> 3-Oxostearoyl-CoA + CoA + CO2 (R07758, EC 2.3.1.199). Catalysed by fatty acid elongase 2: PGUG_02768; fatty acid elongase 3: PGUG_02923.
* 3-Oxostearoyl-CoA + NADPH + H+ => NADP+ + 3-Hydroxyoctadecanoyl-CoA. 3-Oxostearoyl-CoA + NADPH + H+ <=> 3-Hydroxyoctadecanoyl-CoA + NADP+ (R07759, EC 1.1.1.330). Catalysed by 17beta-estradiol 17-dehydrogenase / very-long-chain 3-oxoacyl-CoA reductase: PGUG_04787.
* 3-Hydroxyoctadecanoyl-CoA => (2E)-Octadecenoyl-CoA. 3-Hydroxyoctadecanoyl-CoA <=> (2E)-Octadecenoyl-CoA + H2O (R07760, EC 4.2.1.134). Catalysed by very-long-chain (3R)-3-hydroxyacyl-CoA dehydratase: PGUG_03908, PGUG_03909.
* NADPH + H+ + (2E)-Octadecenoyl-CoA => Stearoyl-CoA. (2E)-Octadecenoyl-CoA + NADPH + H+ <=> Stearoyl-CoA + NADP+ (R07761, EC 1.3.1.93). Catalysed by very-long-chain enoyl-CoA reductase: PGUG_00050.
* Stearoyl-CoA => Oleoyl-CoA. Stearoyl-CoA + 2 Ferrocytochrome b5 + Oxygen + 2 H+ <=> Oleoyl-CoA + 2 Ferricytochrome b5 + 2 H2O (R02222, EC 1.14.19.1). Catalysed by stearoyl-CoA desaturase (Delta-9 desaturase): PGUG_00455, PGUG_04871.
* Links Oleoyl-CoA and Linoleoyl-CoA. Oleoyl-CoA + 2 Ferrocytochrome b5 + Oxygen + 2 H+ <=> Linoleoyl-CoA + 2 Ferricytochrome b5 + 2 H2O (R11043, EC 1.14.19.6). Catalysed by omega-6 fatty acid desaturase / acyl-lipid omega-6 desaturase (Delta-12 desaturase): PGUG_02928.
* Links Linoleoyl-CoA and (9Z,12Z,15Z)-Octadecatrienoyl-CoA. Linoleoyl-CoA + 2 Ferrocytochrome b5 + Oxygen + 2 H+ <=> (9Z,12Z,15Z)-Octadecatrienoyl-CoA + 2 Ferricytochrome b5 + 2 H2O (R12205, EC 1.14.19.-). Catalysed by omega-3 fatty acid desaturase (Delta-15 desaturase): PGUG_03640.
* Palmitoyl-CoA => Palmitoleoyl-CoA. Palmitoyl-CoA + 2 Ferrocytochrome b5 + Oxygen + 2 H+ <=> Palmitoleoyl-CoA + 2 Ferricytochrome b5 + 2 H2O (R12173, EC 1.14.19.1). Catalysed by stearoyl-CoA desaturase (Delta-9 desaturase): PGUG_00455, PGUG_04871.

Modules complete in this genome
* Fatty acid elongation in endoplasmic reticulum (M00415)
